One subsystem of EMBL GEMs Roseovarius nanhaiticus DSM 29590, a genome-scale metabolic model of Roseovarius nanhaiticus DSM 29590: 12 reactions and 9 genes.
The model file names no subsystems; reactions are grouped by the subsystem or pathway that their identifiers have in BiGG, VMH, KEGG or MetaCyc, so a group may be only a fragment of its pathway.

- Sedoheptulose 1,7-bisphosphate ⇌ Dihydroxyacetone phosphate + D-Erythrose 4-phosphate in the cytosol. Sedoheptulose 1,7-bisphosphate D-glyceraldehyde-3-phosphate-lyase (EC 4.1.2.13), encoded by WP_076530359.1.
- Glyceraldehyde 3-phosphate + Sedoheptulose 7-phosphate ⇌ D-Erythrose 4-phosphate + D-Fructose 6-phosphate in the cytosol. Transaldolase (EC 2.2.1.2), encoded by WP_076534537.1.
- D-Erythrose 4-phosphate + D-Xylulose 5-phosphate ⇌ D-Fructose 6-phosphate + Glyceraldehyde 3-phosphate in the cytosol. Transketolase (EC 2.2.1.1), encoded by WP_076532681.1.
- Alpha-D-Ribose 5-phosphate + D-Xylulose 5-phosphate ⇌ Glyceraldehyde 3-phosphate + Sedoheptulose 7-phosphate in the cytosol. Transketolase (EC 2.2.1.1), encoded by WP_076532681.1.
- D-Glucose 6-phosphate + NADP+ ⇌ 6-phospho-D-glucono-1,5-lactone + H+ + NADPH in the cytosol. Glucose 6-phosphate dehydrogenase (EC 1.1.1.49), encoded by WP_076532951.1.
- 6-phospho-D-glucono-1,5-lactone + H2O → 6-Phospho-D-gluconate + H+ in the cytosol. 6-phosphogluconolactonase (EC 3.1.1.31), encoded by WP_076532953.1.
- 6-Phospho-D-gluconate + NADP+ → CO2 + NADPH + D-Ribulose 5-phosphate in the cytosol. Phosphogluconate dehydrogenase (EC 1.1.1.44), encoded by WP_076532381.1.
- D-Ribulose 5-phosphate ⇌ D-Xylulose 5-phosphate in the cytosol. Ribulose 5-phosphate 3-epimerase (EC 5.1.3.1), encoded by WP_076529973.1.
- Alpha-D-Ribose 5-phosphate ⇌ D-Ribulose 5-phosphate in the cytosol. Ribose-5-phosphate isomerase (EC 5.3.1.6), encoded by WP_076533776.1.
- D-Glucose 6-phosphate ⇌ Beta D glucose 6 phosphate in the cytosol. Glucose 6 phosphate isomerase (EC 5.3.1.9), encoded by WP_076535475.1.
- NADP+ + Beta D glucose 6 phosphate → 6-phospho-D-glucono-1,5-lactone + H+ + NADPH in the cytosol. Beta-D-Glucose-6-phosphate NADP+ 1-oxoreductase (EC 1.1.1.49), encoded by WP_076532951.1.
- H2O + Sedoheptulose 1,7-bisphosphate → Phosphate + Sedoheptulose 7-phosphate in the cytosol. Sedoheptulose-bisphosphatase (EC 3.1.3.37), no gene assigned.

Subsystem: Pentose phosphate pathway